Alternate Carbon Metabolism in Janibacter melonis CD11 4
Subsystem of EMBL GEMs Janibacter melonis CD11 4, a genome-scale metabolic model of Janibacter melonis CD11 4. It holds 76 reactions and 62 genes.
The model file names no subsystems; reactions are grouped by the subsystem or pathway that their identifiers have in BiGG, VMH, KEGG or MetaCyc, so a group may be only a fragment of its pathway.

- H2O + 2-Hydroxyhepta-2-4-dienedioate -> 2,4-Dihydroxyhept-2-enedioate in the cytosol. 2hh24dd hydratase, encoded by WP_068270936.1.
- 2,4-Dihydroxyhept-2-enedioate -> Pyruvate + Succinic semialdehyde in the cytosol. 2,4-dihydroxyhept-2-ene-1,7-dioic acid aldolase (EC 4.1.2.52), no gene assigned.
- 5-Dehydro-D-gluconate + H+ + NADPH <-> D-Gluconate + NADP+ in the cytosol. 5-dehydro-D-gluconate reductase (EC 1.1.1.69), encoded by WP_068276976.1.
- ATP + D-Gluconate -> 6-Phospho-D-gluconate + ADP + H+ in the cytosol. Gluconokinase (EC 2.7.1.12), encoded by WP_068273085.1.
- N-acetylmuramate 6-phosphate + H2O -> N-Acetyl-D-glucosamine 6-phosphate + D-Lactate in the cytosol. N-acetylmuramate 6-phosphate hydrolase (EC 4.2.1.126), encoded by WP_083968655.1.
- N-Acetyl-D-glucosamine 6-phosphate + H2O -> Acetate + D-Glucosamine 6-phosphate in the cytosol. N-acetylglucosamine-6-phosphate deacetylase (EC 3.5.1.25), encoded by WP_068271605.1.
- D-Glucosamine 6-phosphate + H2O -> D-Fructose 6-phosphate + Ammonium in the cytosol. Glucosamine-6-phosphate deaminase (EC 3.5.99.6), encoded by WP_068271591.1.
- D-Mannose 6-phosphate <-> D-Fructose 6-phosphate in the cytosol. Mannose-6-phosphate isomerase (EC 5.3.1.8), encoded by WP_068269795.1 or WP_068273374.1 or WP_068275093.1.
- Methanol + NAD+ <-> Formaldehyde + H+ + NADH in the cytosol. Alcohol dehydrogenase (methanol) (EC 1.1.1.244), encoded by WP_068269660.1.
- D-Glyceraldehyde + H+ + NADH <-> Glycerol + NAD+ in the cytosol. Alcohol dehydrogenase (glycerol) (EC 1.1.1.72), encoded by WP_068269660.1.
- ATP + Glycerol -> ADP + Glycerol 3-phosphate + H+ in the cytosol. Glycerol kinase (EC 2.7.1.30), encoded by WP_068273970.1.
- Glycerol 3-phosphate + H2O -> Glycerol + Phosphate in the cytosol. Glycerol-3-phosphatase (EC 3.1.3.21), encoded by WP_068270326.1.
- NAD+ + Butanol <-> Butanal + H+ + NADH in the cytosol. Alcohol dehydrogenase (butanol) (EC 1.1.1, 1.1.1.-), encoded by WP_068269660.1.
- Butanal + H2O + NAD+ -> Butyrate (n-C4:0) + 2 H+ + NADH in the cytosol. Aldehyde dehydrogenase (butanal, NAD), encoded by WP_068270948.1.
- Acetyl-CoA + Butyrate (n-C4:0) -> Acetate + Butanoyl-CoA in the cytosol. Acetyl-CoA:butyrate-CoA transferase (EC 2.8.3.8), encoded by WP_068271423.1 and WP_068273486.1.
- H2O + NADP+ + Propanal -> 2 H+ + NADPH + Propionate (n-C3:0) in the cytosol. Aldehyde dehydrogenase (propanal, NADP), encoded by WP_068271997.1.
- H2O + 6pgg c -> D-Glucose 6-phosphate + D-Glucose in the cytosol. 6-phospho-beta-glucosidase, encoded by WP_068272096.1.
- D-Glucose 1-phosphate <-> D-Glucose 6-phosphate in the cytosol. Phosphoglucomutase (EC 5.4.2.5), encoded by WP_068270326.1 or WP_068272000.1.
- D-Glucose 6-phosphate + UDPglucose -> H+ + Alpha,alpha'-Trehalose 6-phosphate + UDP in the cytosol. Alpha,alpha-trehalose-phosphate synthase (UDP-forming) (EC 2.4.1.15), encoded by WP_068269835.1.
- H2O + Alpha,alpha'-Trehalose 6-phosphate -> D-Glucose 6-phosphate + D-Glucose in the cytosol. Trehalose-6-phosphate hydrolase (EC 3.2.1.93), encoded by WP_068277987.1.
- H2O + Alpha,alpha'-Trehalose 6-phosphate -> Phosphate + Trehalose in the cytosol. Trehalose-phosphatase (EC 3.1.3.12), encoded by WP_068269838.1.
- Trehalose <-> Maltose in the cytosol. Maltose trehalose isomerase (EC 5.4.99.16), encoded by WP_068275494.1.
- Maltose + Maltotriose -> D-Glucose + Maltotetraose in the cytosol. Amylomaltase (maltotriose) (EC 2.4.1.25), encoded by WP_083969077.1.
- Maltose + Maltotetraose -> D-Glucose + Maltopentaose in the cytosol. Amylomaltase (maltotetraose) (EC 2.4.1.25), encoded by WP_083969077.1.
- Maltose + Maltopentaose -> D-Glucose + Maltohexaose in the cytosol. Amylomaltase (maltopentaose) (EC 2.4.1.25), encoded by WP_083969077.1.
- Maltose + Maltohexaose -> D-Glucose + Maltoheptaose in the cytosol. Amylomaltase (maltohexaose) (EC 2.4.1.25), encoded by WP_083969077.1.
- Maltopentaose -> Maltotriosyltrehalose in the cytosol. Maltooligosyltrehalose synthase (maltopentaose), no gene assigned.
- H2O + Maltotriosyltrehalose -> Maltotriose + Trehalose in the cytosol. Maltooligosyltrehalose trehalohydrolase (maltotriosyltrehalose), no gene assigned.
- ATP + D-Fructose 1-phosphate -> ADP + D-Fructose 1,6-bisphosphate + H+ in the cytosol. Fructose-1-phosphate kinase (EC 2.7.1.56), encoded by WP_068269866.1.
- ATP + D-Galactose <-> ADP + Alpha-D-Galactose 1-phosphate + H+ in the cytosol. Galactokinase (EC 2.7.1.6), encoded by WP_068273369.1.
- Alpha-D-Galactose 1-phosphate + UDPglucose <-> D-Glucose 1-phosphate + UDPgalactose in the cytosol. UDPglucose--hexose-1-phosphate uridylyltransferase (EC 2.7.7.12), no gene assigned.
- UDPglucose <-> UDPgalactose in the cytosol. UDPglucose 4-epimerase (EC 5.1.3.2), encoded by WP_068270430.1 or WP_068270452.1 or WP_068271816.1 or WP_068273827.1 or WP_068277547.1 or WP_083968663.1 or WP_083969115.1.
- D-Glucarate -> 5-Dehydro-4-deoxy-D-glucarate + H2O in the cytosol. Glucarate dehydratase (EC 4.2.1.40), encoded by WP_068271284.1.
- 5-Dehydro-4-deoxy-D-glucarate -> 2-Hydroxy-3-oxopropanoate + Pyruvate in the cytosol. 5-dehydro-4-deoxyglucarate aldolase (EC 4.1.2.20), no gene assigned.
- Hydroxypyruvate <-> 2-Hydroxy-3-oxopropanoate in the cytosol. Hydroxypyruvate isomerase (EC 5.3.1.22), no gene assigned.
- Glycolate + Ubiquinone-8 -> Glyoxylate + Ubiquinol-8 in the cytosol. Glycolate oxidase, encoded by WP_068273823.1.
- Glycolate + Menaquinone 8 -> Glyoxylate + Menaquinol 8 in the cytosol. Glycolate oxidase, encoded by WP_068273823.1.
- 2-Demethylmenaquinone 8 + Glycolate -> 2-Demethylmenaquinol 8 + Glyoxylate in the cytosol. Glycolate oxidase, encoded by WP_068273823.1.
- D-Glucuronate <-> D-Fructuronate in the cytosol. Glucuronate isomerase (D-glucuronate) (EC 5.3.1.12), no gene assigned.
- D-Mannonate + NAD+ <-> D-Fructuronate + H+ + NADH in the cytosol. Mannonate oxidoreductase (EC 1.1.1.57), encoded by WP_068271175.1.
- ATP + D-Fructose -> ADP + D-Fructose 6-phosphate + H+ in the cytosol. Hexokinase (D-fructose:ATP) (EC 2.7.1.4), encoded by WP_068277650.1.
- H+ + Hydroxypyruvate + NADH -> (R)-Glycerate + NAD+ in the cytosol. Hydroxypyruvate reductase (NADH) (EC 1.1.1.81), encoded by WP_068272379.1 or WP_083968721.1.
- Myo-Inositol + NADP+ <-> H+ + NADPH + 2-Inosose in the cytosol. Ketoinositol reductase, encoded by WP_068270724.1 or WP_068272179.1.
- H2O + Lactose -> D-Galactose + D-Glucose in the periplasm. B-galactosidase (EC 3.2.1.23), no gene assigned.
- H2O + L-Lactaldehyde + NAD+ -> 2 H+ + L-Lactate + NADH in the cytosol. Lactaldehyde dehydrogenase (EC 1.2.1.22), encoded by WP_068270948.1 or WP_068271997.1.
- H+ + L-Lactaldehyde + NADH <-> (S)-Propane-1,2-diol + NAD+ in the cytosol. Lacaldehyde reductase (S-propane-1,2-diol forming) (EC 1.1.1.77), no gene assigned.
- Succinyl-CoA -> (S)-Methylmalonyl-CoA in the cytosol. Methylmalonyl-CoA mutase, encoded by WP_068277806.1.
- (R)-Methylmalonyl-CoA <-> (S)-Methylmalonyl-CoA in the cytosol. Methylmalonyl-CoA epimerase (EC 5.1.99.1), encoded by WP_068271490.1 or WP_068277777.1.
- Succinyl-CoA -> (R)-Methylmalonyl-CoA in the cytosol. Methylmalonyl-CoA mutase (EC 5.4.99.2), encoded by WP_068277806.1 or (WP_068277186.1 and WP_083969075.1).
- D-Mannonate -> 2-Dehydro-3-deoxy-D-gluconate + H2O in the cytosol. D-mannonate hydrolyase (EC 4.2.1.8), no gene assigned.
- H2O + 2-Oxopent-4-enoate -> 4-Hydroxy-2-oxopentanoate in the cytosol. 2-oxopent-4-enoate hydratase (EC 4.2.1.80), encoded by WP_068270936.1.
- 4-Hydroxy-2-oxopentanoate -> Acetaldehyde + Pyruvate in the cytosol. 4-hydroxy-2-oxopentanoate aldolase (EC 4.1.3.39), encoded by WP_068272290.1.
- Acetaldehyde + H2O + NAD+ -> Acetate + 2 H+ + NADH in the cytosol. Aldehyde dehydrogenase (acetaldehyde, NAD) (EC 1.2.1.5), encoded by WP_068270948.1 or WP_068271290.1 or WP_068271997.1.
- Acetaldehyde + H2O + NADP+ -> Acetate + 2 H+ + NADPH in the cytosol. Aldehyde dehydrogenase (acetaldehyde, NADP) (EC 1.2.1.5), encoded by WP_068270948.1 or WP_068271997.1.
- H+ + NADPH + O2 + Phenylacetyl-CoA -> H2O + NADP+ + Ring 1,2-epoxyphenylacetyl-CoA in the cytosol. Ring 1,2-phenylacetyl-CoA epoxidase (NADPH), no gene assigned.
- Ring 1,2-epoxyphenylacetyl-CoA <-> 2-oxepin-2(3H)-ylideneacetyl-CoA in the cytosol. Ring 1,2-epoxyphenylacetyl-CoA isomerase (oxepin-CoA forming), encoded by WP_068271680.1.
- 2-oxepin-2(3H)-ylideneacetyl-CoA + 2 H2O + NADP+ -> 3-oxo-5,6-dehydrosuberyl-CoA + 2 H+ + NADPH in the cytosol. Oxepin-CoA hydrolase/ 3-oxo-5,6-dehydrosuberyl-CoA semialdehyde dehydrogenase (NADP+), encoded by EEW87_RS08555 [WP_068276990_1].
- 3-oxo-5,6-dehydrosuberyl-CoA + CoA -> 2,3-dehydroadipyl-CoA + Acetyl-CoA in the cytosol. 3-oxo-5,6-dehydrosuberyl-CoA thiolase (EC 2.3.1.223), encoded by WP_068271422.1 and WP_068271680.1.
- 2,3-dehydroadipyl-CoA + H2O <-> (3S)-3-Hydroxyadipyl-CoA in the cytosol. 2,3-dehydroadipyl-CoA hydratase (EC 4.2.1.17), encoded by EEW87_RS01780 [WP_068273904_1] or WP_068275436.1.
- (3S)-3-Hydroxyadipyl-CoA + NAD+ <-> H+ + NADH + 3-Oxoadipyl-CoA in the cytosol. 3-hydroxyadipyl-CoA dehydrogenase (NAD+) (EC 1.1.1.35), no gene assigned.
- Acetyl-CoA + Hexanoate (n-C6:0) -> Acetate + Hexanoyl-CoA (n-C6:0CoA) in the cytosol. Acetyl-CoA:hexanoate-CoA transferase (EC 2.8.3.8), encoded by WP_068271423.1 and WP_068273486.1.
- D-Mannose 1-phosphate <-> D-Mannose 6-phosphate in the cytosol. Phosphomannomutase (EC 5.4.2.8), encoded by WP_068273401.1 or WP_068273515.1 or WP_068277215.1.
- H2O + D-Mannose 6-phosphate -> D-Mannose + Phosphate in the cytosol. Mannose 6-phosphate phosphatase, encoded by WP_068276323.1.
- ATP + D-Mannose -> ADP + H+ + D-Mannose 6-phosphate in the cytosol. Hexokinase (D-mannose:ATP) (EC 2.7.1.7), no gene assigned.
- 2-Deoxy-D-ribose 1-phosphate <-> 2-Deoxy-D-ribose 5-phosphate in the cytosol. Phosphopentomutase 2 (deoxyribose) (EC 5.4.2.7), no gene assigned.
- 2-Deoxy-D-ribose 5-phosphate -> Acetaldehyde + Glyceraldehyde 3-phosphate in the cytosol. Deoxyribose-phosphate aldolase (EC 4.1.2.4), encoded by WP_068273399.1.
- ATP + D-Ribose -> ADP + H+ + Alpha-D-Ribose 5-phosphate in the cytosol. Ribokinase (EC 2.7.1.15), encoded by WP_068272099.1 or WP_083968540.1.
- (S)-3-Methyl-2-oxopentanoate + CoA + Ferredoxin (oxidized form 4:2) <-> CO2 + H+ + 2-Methylbutanoyl-CoA + Ferredoxin (reduced form 4:2) in the cytosol. 3-methyl-2-oxopentanoate dehydrogenase (ferredoxin), no gene assigned.
- D-Xylose <-> D-Xylulose in the cytosol. Xylose isomerase (EC 5.3.1.5), no gene assigned.
- ATP + D-Xylulose -> ADP + H+ + D-Xylulose 5-phosphate in the cytosol. Xylulokinase (EC 2.7.1.17), encoded by WP_068271182.1.
- Formyl-CoA + Oxalate <-> Formate + Oxalyl-CoA in the cytosol. Formyl-CoA Transferase (EC 2.8.3.16), encoded by WP_068273059.1.
- H+ + Oxalyl-CoA -> CO2 + Formyl-CoA in the cytosol. Oxalyl-CoA decarboxylase (EC 4.1.1.8), no gene assigned.
- Gamma-glutamyl-gamma-butyraldehyde + H2O + NADP+ <-> Gamma-glutamyl-gamma aminobutyric acid + 2 H+ + NADPH in the cytosol. Gamma-glutamyl-gamma aminobutyric acid dehydrogenase (EC 1.2.1.-), encoded by WP_068270948.1.
- Gamma-glutamyl-gamma aminobutyric acid + H2O -> 4-Aminobutanoate + L-Glutamate in the cytosol. Gamma-glutamyl-gamma-aminobutyric acid hydrolase (EC 3.5.1.94), no gene assigned.
- ATP + L-Glutamate + Putrescine -> ADP + Gamma-glutamyl-putrescine + H+ + Phosphate in the cytosol. Gamma glutamyl putrescine synthase (EC 6.3.1.11), no gene assigned.
- Gamma-glutamyl-putrescine + H2O + O2 -> Gamma-glutamyl-gamma-butyraldehyde + Hydrogen peroxide + Ammonium in the cytosol. Gamma glutamyl putrescine oxidase, encoded by WP_068274064.1.